Transport in Lelliottia amnigena (part 1 of 3)
Subsystem of Lelliottia_amnigena_S28_bc28__testmultiplegenomes_RAST_fbamodel_SEED_model (TheMEMOLab/SalmonMicrobialGenomeAtlas_SMGA), a genome-scale metabolic model of Lelliottia amnigena. It holds 205 reactions and 382 genes.
The model file names no subsystems; reactions are grouped by the subsystem or pathway that their identifiers have in BiGG, VMH, KEGG or MetaCyc, so a group may be only a fragment of its pathway.

- H+ [extracellular_0] + Fumarate [extracellular_0] ⇌ H+ [cytosol_0] + Fumarate [cytosol_0]. Transport of dicarboxylates extracellular (EC 2.A.56.-.-), encoded by (Lelliottia_amnigena_S28_bc28__testmultiplegenomes.RAST.CDS.2565 or Lelliottia_amnigena_S28_bc28__testmultiplegenomes.RAST.CDS.2564) or Lelliottia_amnigena_S28_bc28__testmultiplegenomes.RAST.CDS.1098 or (Lelliottia_amnigena_S28_bc28__testmultiplegenomes.RAST.CDS.4221 or Lelliottia_amnigena_S28_bc28__testmultiplegenomes.RAST.CDS.4222) or Lelliottia_amnigena_S28_bc28__testmultiplegenomes.RAST.CDS.2620 or Lelliottia_amnigena_S28_bc28__testmultiplegenomes.RAST.CDS.1921.
- H+ [extracellular_0] + Nitrite [extracellular_0] ⇌ H+ [cytosol_0] + Nitrite [cytosol_0]. nitrite transport in via proton symport reversible, encoded by Lelliottia_amnigena_S28_bc28__testmultiplegenomes.RAST.CDS.4396 or Lelliottia_amnigena_S28_bc28__testmultiplegenomes.RAST.CDS.4679.
- 2 H+ [cytosol_0] + H2 [cytosol_0] + Ubiquinone-8 [cytosol_0] → 2 H+ [extracellular_0] + Ubiquinol-8 [cytosol_0]. hydrogenase (ubiquinone-8: 2 protons) (periplasm) (EC 1.18.99.1), encoded by Lelliottia_amnigena_S28_bc28__testmultiplegenomes.RAST.CDS.3364 and (Lelliottia_amnigena_S28_bc28__testmultiplegenomes.RAST.CDS.1006 or Lelliottia_amnigena_S28_bc28__testmultiplegenomes.RAST.CDS.4595 or Lelliottia_amnigena_S28_bc28__testmultiplegenomes.RAST.CDS.4596) and Lelliottia_amnigena_S28_bc28__testmultiplegenomes.RAST.CDS.3369 and Lelliottia_amnigena_S28_bc28__testmultiplegenomes.RAST.CDS.3365 and Lelliottia_amnigena_S28_bc28__testmultiplegenomes.RAST.CDS.3368 and Lelliottia_amnigena_S28_bc28__testmultiplegenomes.RAST.CDS.3367 and Lelliottia_amnigena_S28_bc28__testmultiplegenomes.RAST.CDS.3366.
- Pyruvate [extracellular_0] + H+ [extracellular_0] ⇌ Pyruvate [cytosol_0] + H+ [cytosol_0]. pyruvate reversible transport via proton symport, encoded by Lelliottia_amnigena_S28_bc28__testmultiplegenomes.RAST.CDS.1711.
- Phosphoenolpyruvate [cytosol_0] + Salicin [extracellular_0] ⇌ Pyruvate [cytosol_0] + Salicin-6P [cytosol_0]. salicin transport via PEP:Pyr PTS, encoded by Lelliottia_amnigena_S28_bc28__testmultiplegenomes.RAST.CDS.3684 or Lelliottia_amnigena_S28_bc28__testmultiplegenomes.RAST.CDS.3373 or Lelliottia_amnigena_S28_bc28__testmultiplegenomes.RAST.CDS.3373.
- Phosphoenolpyruvate [cytosol_0] + GLUM [extracellular_0] ⇌ Pyruvate [cytosol_0] + D-Glucosamine phosphate [cytosol_0]. D-glucosamine transport via PEP:Pyr PTS, encoded by Lelliottia_amnigena_S28_bc28__testmultiplegenomes.RAST.CDS.3684.
- Phosphoenolpyruvate [cytosol_0] + D-Fructose [extracellular_0] ⇌ Pyruvate [cytosol_0] + D-fructose-1-phosphate [cytosol_0]. D-fructose transport via PEP:Pyr PTS, encoded by Lelliottia_amnigena_S28_bc28__testmultiplegenomes.RAST.CDS.3858 or Lelliottia_amnigena_S28_bc28__testmultiplegenomes.RAST.CDS.3684 or Lelliottia_amnigena_S28_bc28__testmultiplegenomes.RAST.CDS.3858 or Lelliottia_amnigena_S28_bc28__testmultiplegenomes.RAST.CDS.3860 or Lelliottia_amnigena_S28_bc28__testmultiplegenomes.RAST.CDS.3860.
- Phosphoenolpyruvate [cytosol_0] + D-Mannitol [extracellular_0] ⇌ Pyruvate [cytosol_0] + D-mannitol-1-phosphate [cytosol_0]. mannitol transport via PEP:Pyr PTS, encoded by Lelliottia_amnigena_S28_bc28__testmultiplegenomes.RAST.CDS.3684 or Lelliottia_amnigena_S28_bc28__testmultiplegenomes.RAST.CDS.2137 or Lelliottia_amnigena_S28_bc28__testmultiplegenomes.RAST.CDS.2137 or Lelliottia_amnigena_S28_bc28__testmultiplegenomes.RAST.CDS.2137.
- Phosphoenolpyruvate [cytosol_0] + Maltose [extracellular_0] ⇌ Pyruvate [cytosol_0] + maltose-6-phosphate [cytosol_0]. maltose transport via PEP:Pyr PTS, encoded by Lelliottia_amnigena_S28_bc28__testmultiplegenomes.RAST.CDS.2019 or Lelliottia_amnigena_S28_bc28__testmultiplegenomes.RAST.CDS.3684 or (Lelliottia_amnigena_S28_bc28__testmultiplegenomes.RAST.CDS.3608 or Lelliottia_amnigena_S28_bc28__testmultiplegenomes.RAST.CDS.342) or Lelliottia_amnigena_S28_bc28__testmultiplegenomes.RAST.CDS.2277 or Lelliottia_amnigena_S28_bc28__testmultiplegenomes.RAST.CDS.2277 or (Lelliottia_amnigena_S28_bc28__testmultiplegenomes.RAST.CDS.3608 or Lelliottia_amnigena_S28_bc28__testmultiplegenomes.RAST.CDS.342).
- Phosphoenolpyruvate [cytosol_0] + Sucrose [extracellular_0] ⇌ Pyruvate [cytosol_0] + 6-Phosphosucrose [cytosol_0]. sucrose transport via PEP:Pyr PTS, encoded by Lelliottia_amnigena_S28_bc28__testmultiplegenomes.RAST.CDS.19 or Lelliottia_amnigena_S28_bc28__testmultiplegenomes.RAST.CDS.19 or Lelliottia_amnigena_S28_bc28__testmultiplegenomes.RAST.CDS.3684.
- Phosphoenolpyruvate [cytosol_0] + Dulcose [extracellular_0] ⇌ Pyruvate [cytosol_0] + Galactitol 1-phosphate [cytosol_0]. Galactitol transport via PEP:Pyr PTS, encoded by Lelliottia_amnigena_S28_bc28__testmultiplegenomes.RAST.CDS.3684.
- Phosphoenolpyruvate [cytosol_0] + N-Acetyl-D-glucosamine [extracellular_0] ⇌ Pyruvate [cytosol_0] + N-Acetyl-D-glucosamine 6-phosphate [cytosol_0]. N-Acetyl-D-glucosamine transport via PEP:Pyr PTS, encoded by Lelliottia_amnigena_S28_bc28__testmultiplegenomes.RAST.CDS.3684.
- Phosphoenolpyruvate [cytosol_0] + Ursin [extracellular_0] ⇌ Pyruvate [cytosol_0] + Arbutin-6P [cytosol_0]. arbutin transport via PEP:Pyr PTS, encoded by Lelliottia_amnigena_S28_bc28__testmultiplegenomes.RAST.CDS.3373 or Lelliottia_amnigena_S28_bc28__testmultiplegenomes.RAST.CDS.3684 or Lelliottia_amnigena_S28_bc28__testmultiplegenomes.RAST.CDS.3373.
- Phosphoenolpyruvate [cytosol_0] + Sorbitol [extracellular_0] ⇌ Pyruvate [cytosol_0] + Sorbitol 6-phosphate [cytosol_0]. D-sorbitol transport via PEP:Pyr PTS (periplasm), encoded by Lelliottia_amnigena_S28_bc28__testmultiplegenomes.RAST.CDS.3684.
- Phosphoenolpyruvate [cytosol_0] + D-Mannose [extracellular_0] ⇌ Pyruvate [cytosol_0] + D-mannose-6-phosphate [cytosol_0]. D-mannose transport via PEP:Pyr PTS, encoded by Lelliottia_amnigena_S28_bc28__testmultiplegenomes.RAST.CDS.4319 or Lelliottia_amnigena_S28_bc28__testmultiplegenomes.RAST.CDS.3684 or Lelliottia_amnigena_S28_bc28__testmultiplegenomes.RAST.CDS.4321 or Lelliottia_amnigena_S28_bc28__testmultiplegenomes.RAST.CDS.4321 or Lelliottia_amnigena_S28_bc28__testmultiplegenomes.RAST.CDS.4320.
- Phosphoenolpyruvate [cytosol_0] + TRHL [extracellular_0] ⇌ Pyruvate [cytosol_0] + Trehalose 6-phosphate [cytosol_0]. trehalose transport via PEP:Pyr PTS, encoded by Lelliottia_amnigena_S28_bc28__testmultiplegenomes.RAST.CDS.1802 or Lelliottia_amnigena_S28_bc28__testmultiplegenomes.RAST.CDS.1802 or Lelliottia_amnigena_S28_bc28__testmultiplegenomes.RAST.CDS.3684.
- Phosphoenolpyruvate [cytosol_0] + CELB [extracellular_0] ⇌ Pyruvate [cytosol_0] + cellobiose 6-phoshate [cytosol_0]. cellobiose transport via PEP:Pyr PTS, encoded by (Lelliottia_amnigena_S28_bc28__testmultiplegenomes.RAST.CDS.2249 or Lelliottia_amnigena_S28_bc28__testmultiplegenomes.RAST.CDS.4503 or Lelliottia_amnigena_S28_bc28__testmultiplegenomes.RAST.CDS.2065) or Lelliottia_amnigena_S28_bc28__testmultiplegenomes.RAST.CDS.3373 or Lelliottia_amnigena_S28_bc28__testmultiplegenomes.RAST.CDS.3373 or (Lelliottia_amnigena_S28_bc28__testmultiplegenomes.RAST.CDS.2250 or Lelliottia_amnigena_S28_bc28__testmultiplegenomes.RAST.CDS.3644 or Lelliottia_amnigena_S28_bc28__testmultiplegenomes.RAST.CDS.1694 or Lelliottia_amnigena_S28_bc28__testmultiplegenomes.RAST.CDS.3267 or Lelliottia_amnigena_S28_bc28__testmultiplegenomes.RAST.CDS.918) or Lelliottia_amnigena_S28_bc28__testmultiplegenomes.RAST.CDS.2252.
- Phosphoenolpyruvate [cytosol_0] + Chitobiose [extracellular_0] ⇌ Pyruvate [cytosol_0] + 2-acetamido-2-deoxy-6-O-phosphonato-beta-D-glucopyranosyl-(1->4)-2-acetamido-2-deoxy-D-glucopyranose [cytosol_0]. transport of chitobiose, encoded by Lelliottia_amnigena_S28_bc28__testmultiplegenomes.RAST.CDS.503 or Lelliottia_amnigena_S28_bc28__testmultiplegenomes.RAST.CDS.502 or Lelliottia_amnigena_S28_bc28__testmultiplegenomes.RAST.CDS.504.
- Phosphoenolpyruvate [cytosol_0] + N-Acetylmuramate [extracellular_0] ⇌ Pyruvate [cytosol_0] + MurNAc 6-phosphate [cytosol_0]. N-acetylmuramate transport via PEP:Pyr PTS (periplasm), encoded by Lelliottia_amnigena_S28_bc28__testmultiplegenomes.RAST.CDS.3576 or Lelliottia_amnigena_S28_bc28__testmultiplegenomes.RAST.CDS.3576.
- 2 Phosphate [cytosol_0] + D-mannose-6-phosphate [extracellular_0] ⇌ 2 Phosphate [extracellular_0] + D-mannose-6-phosphate [cytosol_0]. Mannose-6-phosphate transport via phosphate antiport (periplasm), encoded by Lelliottia_amnigena_S28_bc28__testmultiplegenomes.RAST.CDS.2259.
- NADH [cytosol_0] + NADP [cytosol_0] + 2 H+ [extracellular_0] → NAD [cytosol_0] + NADPH [cytosol_0] + 2 H+ [cytosol_0]. NAD(P) transhydrogenase (periplasm) (EC 1.6.1.1), encoded by Lelliottia_amnigena_S28_bc28__testmultiplegenomes.RAST.CDS.303 or (Lelliottia_amnigena_S28_bc28__testmultiplegenomes.RAST.CDS.301 or Lelliottia_amnigena_S28_bc28__testmultiplegenomes.RAST.CDS.302) or Lelliottia_amnigena_S28_bc28__testmultiplegenomes.RAST.CDS.303 or Lelliottia_amnigena_S28_bc28__testmultiplegenomes.RAST.CDS.2451.
- NH3 [extracellular_0] ⇌ NH3 [cytosol_0]. Ammonia transport via diffusion, encoded by Lelliottia_amnigena_S28_bc28__testmultiplegenomes.RAST.CDS.1318.
- H2O [cytosol_0] + ATP [cytosol_0] + Phosphate [extracellular_0] → ADP [cytosol_0] + 2 Phosphate [cytosol_0] + H+ [cytosol_0]. phosphate transporting ATPase (EC 3.6.3.27, 3.A.1.7.-, 7.3.2.1), encoded by Lelliottia_amnigena_S28_bc28__testmultiplegenomes.RAST.CDS.2311 or Lelliottia_amnigena_S28_bc28__testmultiplegenomes.RAST.CDS.2310 or Lelliottia_amnigena_S28_bc28__testmultiplegenomes.RAST.CDS.2308 or (Lelliottia_amnigena_S28_bc28__testmultiplegenomes.RAST.CDS.964 or Lelliottia_amnigena_S28_bc28__testmultiplegenomes.RAST.CDS.4669 or Lelliottia_amnigena_S28_bc28__testmultiplegenomes.RAST.CDS.4670) or Lelliottia_amnigena_S28_bc28__testmultiplegenomes.RAST.CDS.2309.
- Acetate [extracellular_0] + H+ [extracellular_0] ⇌ Acetate [cytosol_0] + H+ [cytosol_0]. acetate reversible transport via proton symport (EC 2.A.1.13.-), encoded by Lelliottia_amnigena_S28_bc28__testmultiplegenomes.RAST.CDS.1643.
- NADH [cytosol_0] + 4.5 H+ [cytosol_0] + Ubiquinone-8 [cytosol_0] → NAD [cytosol_0] + 3.5 H+ [extracellular_0] + Ubiquinol-8 [cytosol_0]. NADH dehydrogenase (ubiquinone-8 & 3.5 protons) (EC 1.6.5.3), encoded by Lelliottia_amnigena_S28_bc28__testmultiplegenomes.RAST.CDS.3782 and Lelliottia_amnigena_S28_bc28__testmultiplegenomes.RAST.CDS.3783 and Lelliottia_amnigena_S28_bc28__testmultiplegenomes.RAST.CDS.3787 and Lelliottia_amnigena_S28_bc28__testmultiplegenomes.RAST.CDS.3792 and Lelliottia_amnigena_S28_bc28__testmultiplegenomes.RAST.CDS.3788 and Lelliottia_amnigena_S28_bc28__testmultiplegenomes.RAST.CDS.3785 and Lelliottia_amnigena_S28_bc28__testmultiplegenomes.RAST.CDS.3791 and Lelliottia_amnigena_S28_bc28__testmultiplegenomes.RAST.CDS.3781 and Lelliottia_amnigena_S28_bc28__testmultiplegenomes.RAST.CDS.3784 and Lelliottia_amnigena_S28_bc28__testmultiplegenomes.RAST.CDS.3789 and Lelliottia_amnigena_S28_bc28__testmultiplegenomes.RAST.CDS.3786 and Lelliottia_amnigena_S28_bc28__testmultiplegenomes.RAST.CDS.3782 and Lelliottia_amnigena_S28_bc28__testmultiplegenomes.RAST.CDS.3780 and Lelliottia_amnigena_S28_bc28__testmultiplegenomes.RAST.CDS.3790.
- H+ [extracellular_0] + L-Lactate [extracellular_0] ⇌ H+ [cytosol_0] + L-Lactate [cytosol_0]. L-lactate reversible transport via proton symport, encoded by Lelliottia_amnigena_S28_bc28__testmultiplegenomes.RAST.CDS.2143.
- Phosphate [cytosol_0] + H+ [cytosol_0] → Phosphate [extracellular_0] + H+ [extracellular_0]. Inorganic phosphate transporter (EC 2.A.20.-.-), encoded by Lelliottia_amnigena_S28_bc28__testmultiplegenomes.RAST.CDS.2598.
- Formate [extracellular_0] + H+ [extracellular_0] ⇌ Formate [cytosol_0] + H+ [cytosol_0]. formate transport in via proton symport, encoded by Lelliottia_amnigena_S28_bc28__testmultiplegenomes.RAST.CDS.820.
- Formate [cytosol_0] + 3 H+ [cytosol_0] + Ubiquinone-8 [cytosol_0] → CO2 [cytosol_0] + 2 H+ [extracellular_0] + Ubiquinol-8 [cytosol_0]. formate dehydrogenase (quinone-8: 2 protons) (EC 1.2.2.1), encoded by Lelliottia_amnigena_S28_bc28__testmultiplegenomes.RAST.CDS.2382 and (Lelliottia_amnigena_S28_bc28__testmultiplegenomes.RAST.CDS.1976 or Lelliottia_amnigena_S28_bc28__testmultiplegenomes.RAST.CDS.1975 or Lelliottia_amnigena_S28_bc28__testmultiplegenomes.RAST.CDS.432) and (Lelliottia_amnigena_S28_bc28__testmultiplegenomes.RAST.CDS.4685 or Lelliottia_amnigena_S28_bc28__testmultiplegenomes.RAST.CDS.4686) and (Lelliottia_amnigena_S28_bc28__testmultiplegenomes.RAST.CDS.436 or Lelliottia_amnigena_S28_bc28__testmultiplegenomes.RAST.CDS.2383 or Lelliottia_amnigena_S28_bc28__testmultiplegenomes.RAST.CDS.435 or Lelliottia_amnigena_S28_bc28__testmultiplegenomes.RAST.CDS.2384) and (Lelliottia_amnigena_S28_bc28__testmultiplegenomes.RAST.CDS.4687 or Lelliottia_amnigena_S28_bc28__testmultiplegenomes.RAST.CDS.434) and Lelliottia_amnigena_S28_bc28__testmultiplegenomes.RAST.CDS.2381 and (Lelliottia_amnigena_S28_bc28__testmultiplegenomes.RAST.CDS.433 or Lelliottia_amnigena_S28_bc28__testmultiplegenomes.RAST.CDS.4688).
- D-Glucose [extracellular_0] + Phosphoenolpyruvate [cytosol_0] → Pyruvate [cytosol_0] + D-glucose-6-phosphate [cytosol_0]. D glucose transport via PEP Pyr PTS, encoded by Lelliottia_amnigena_S28_bc28__testmultiplegenomes.RAST.CDS.3684 or (Lelliottia_amnigena_S28_bc28__testmultiplegenomes.RAST.CDS.342 or Lelliottia_amnigena_S28_bc28__testmultiplegenomes.RAST.CDS.3608) or Lelliottia_amnigena_S28_bc28__testmultiplegenomes.RAST.CDS.3683 or (Lelliottia_amnigena_S28_bc28__testmultiplegenomes.RAST.CDS.614 or Lelliottia_amnigena_S28_bc28__testmultiplegenomes.RAST.CDS.1242 or Lelliottia_amnigena_S28_bc28__testmultiplegenomes.RAST.CDS.615) or (Lelliottia_amnigena_S28_bc28__testmultiplegenomes.RAST.CDS.2066 or Lelliottia_amnigena_S28_bc28__testmultiplegenomes.RAST.CDS.3763) or Lelliottia_amnigena_S28_bc28__testmultiplegenomes.RAST.CDS.3685 or (Lelliottia_amnigena_S28_bc28__testmultiplegenomes.RAST.CDS.1242 or Lelliottia_amnigena_S28_bc28__testmultiplegenomes.RAST.CDS.614 or Lelliottia_amnigena_S28_bc28__testmultiplegenomes.RAST.CDS.615) or (Lelliottia_amnigena_S28_bc28__testmultiplegenomes.RAST.CDS.3608 or Lelliottia_amnigena_S28_bc28__testmultiplegenomes.RAST.CDS.342).
- 2 Phosphate [cytosol_0] + D-glucose-6-phosphate [extracellular_0] ⇌ 2 Phosphate [extracellular_0] + D-glucose-6-phosphate [cytosol_0]. Glucose-6-phosphate transport via phosphate antiport, encoded by Lelliottia_amnigena_S28_bc28__testmultiplegenomes.RAST.CDS.2259.
- H+ [extracellular_0] + Nitrate [extracellular_0] → H+ [cytosol_0] + Nitrate [cytosol_0]. nitrate transport in via proton symport, encoded by Lelliottia_amnigena_S28_bc28__testmultiplegenomes.RAST.CDS.4396 or Lelliottia_amnigena_S28_bc28__testmultiplegenomes.RAST.CDS.4679.
- 2 H+ [cytosol_0] + Nitrate [cytosol_0] + Menaquinol 8 [cytosol_0] → H2O [cytosol_0] + 2 H+ [extracellular_0] + Nitrite [cytosol_0] + Menaquinone 8 [cytosol_0]. Nitrate reductase (Menaquinol-8) (periplasm), encoded by ((Lelliottia_amnigena_S28_bc28__testmultiplegenomes.RAST.CDS.4397 or Lelliottia_amnigena_S28_bc28__testmultiplegenomes.RAST.CDS.4678) and (Lelliottia_amnigena_S28_bc28__testmultiplegenomes.RAST.CDS.4400 or Lelliottia_amnigena_S28_bc28__testmultiplegenomes.RAST.CDS.4675) and (Lelliottia_amnigena_S28_bc28__testmultiplegenomes.RAST.CDS.4676 or Lelliottia_amnigena_S28_bc28__testmultiplegenomes.RAST.CDS.4399) and (Lelliottia_amnigena_S28_bc28__testmultiplegenomes.RAST.CDS.4677 or Lelliottia_amnigena_S28_bc28__testmultiplegenomes.RAST.CDS.4398)) or Lelliottia_amnigena_S28_bc28__testmultiplegenomes.RAST.CDS.4392 or (Lelliottia_amnigena_S28_bc28__testmultiplegenomes.RAST.CDS.2715 or Lelliottia_amnigena_S28_bc28__testmultiplegenomes.RAST.CDS.4391).
- 2 H+ [cytosol_0] + Nitrate [cytosol_0] + Ubiquinol-8 [cytosol_0] → H2O [cytosol_0] + 2 H+ [extracellular_0] + Nitrite [cytosol_0] + Ubiquinone-8 [cytosol_0]. Nitrate reductase (Ubiquinol-8) (periplasm) (EC 1.7.99.4), encoded by ((Lelliottia_amnigena_S28_bc28__testmultiplegenomes.RAST.CDS.4678 or Lelliottia_amnigena_S28_bc28__testmultiplegenomes.RAST.CDS.4397) and (Lelliottia_amnigena_S28_bc28__testmultiplegenomes.RAST.CDS.4400 or Lelliottia_amnigena_S28_bc28__testmultiplegenomes.RAST.CDS.4675) and (Lelliottia_amnigena_S28_bc28__testmultiplegenomes.RAST.CDS.4677 or Lelliottia_amnigena_S28_bc28__testmultiplegenomes.RAST.CDS.4398) and (Lelliottia_amnigena_S28_bc28__testmultiplegenomes.RAST.CDS.4399 or Lelliottia_amnigena_S28_bc28__testmultiplegenomes.RAST.CDS.4676)) or Lelliottia_amnigena_S28_bc28__testmultiplegenomes.RAST.CDS.4392.
- 3 H+ [extracellular_0] + Nitrate [cytosol_0] + Cytochrome-C-red [cytosol_0] → H2O [cytosol_0] + Nitrite [cytosol_0] + Cytochrome-C-ox [cytosol_0]. Nitrate reductase cytochrome-c type (2 protons translocated), encoded by (Lelliottia_amnigena_S28_bc28__testmultiplegenomes.RAST.CDS.4677 or Lelliottia_amnigena_S28_bc28__testmultiplegenomes.RAST.CDS.4398) or Lelliottia_amnigena_S28_bc28__testmultiplegenomes.RAST.CDS.2714 or (Lelliottia_amnigena_S28_bc28__testmultiplegenomes.RAST.CDS.4399 or Lelliottia_amnigena_S28_bc28__testmultiplegenomes.RAST.CDS.4676) or (Lelliottia_amnigena_S28_bc28__testmultiplegenomes.RAST.CDS.4400 or Lelliottia_amnigena_S28_bc28__testmultiplegenomes.RAST.CDS.4675) or (Lelliottia_amnigena_S28_bc28__testmultiplegenomes.RAST.CDS.4397 or Lelliottia_amnigena_S28_bc28__testmultiplegenomes.RAST.CDS.4678) or Lelliottia_amnigena_S28_bc28__testmultiplegenomes.RAST.CDS.4392 or (Lelliottia_amnigena_S28_bc28__testmultiplegenomes.RAST.CDS.4391 or Lelliottia_amnigena_S28_bc28__testmultiplegenomes.RAST.CDS.2715).
- Phosphate [extracellular_0] + 3 Na+ [extracellular_0] → Phosphate [cytosol_0] + 3 Na+ [cytosol_0]. phosphate transport inout via three Na plus symporter (EC 2.A.58.-.-), encoded by Lelliottia_amnigena_S28_bc28__testmultiplegenomes.RAST.CDS.2039.
- Sulfate [extracellular_0] + H+ [extracellular_0] ⇌ Sulfate [cytosol_0] + H+ [cytosol_0]. sulfate transport in via proton symport (EC 2.A.53.-.-), encoded by Lelliottia_amnigena_S28_bc28__testmultiplegenomes.RAST.CDS.3830 or Lelliottia_amnigena_S28_bc28__testmultiplegenomes.RAST.CDS.3831.
- O2 [extracellular_0] → O2 [cytosol_0]. O2 transport via diffusion, encoded by unknown gene.
- CO2 [extracellular_0] ⇌ CO2 [cytosol_0]. CO2 transporter via diffusion, encoded by unknown gene.
- Methane [extracellular_0] ⇌ Methane [cytosol_0]. Methane Transport, encoded by unknown gene.
- 2 H+ [cytosol_0] + Na+ [extracellular_0] ⇌ 2 H+ [extracellular_0] + Na+ [cytosol_0]. Proton sodium antiport, encoded by Lelliottia_amnigena_S28_bc28__testmultiplegenomes.RAST.CDS.2346 or Lelliottia_amnigena_S28_bc28__testmultiplegenomes.RAST.CDS.3649 or Lelliottia_amnigena_S28_bc28__testmultiplegenomes.RAST.CDS.2485 or Lelliottia_amnigena_S28_bc28__testmultiplegenomes.RAST.CDS.2058 or Lelliottia_amnigena_S28_bc28__testmultiplegenomes.RAST.CDS.2312 or Lelliottia_amnigena_S28_bc28__testmultiplegenomes.RAST.CDS.1640 or Lelliottia_amnigena_S28_bc28__testmultiplegenomes.RAST.CDS.3250 or Lelliottia_amnigena_S28_bc28__testmultiplegenomes.RAST.CDS.1583.
- H2 [cytosol_0] ⇌ H2 [extracellular_0]. hydrogen transport via diffusion (extracellular to periplasm), encoded by unknown gene.
- H2O [extracellular_0] ⇌ H2O [cytosol_0]. H2Ot5, encoded by Lelliottia_amnigena_S28_bc28__testmultiplegenomes.RAST.CDS.855 or Lelliottia_amnigena_S28_bc28__testmultiplegenomes.RAST.CDS.854.
- H+ [extracellular_0] + Adenosine [extracellular_0] ⇌ H+ [cytosol_0] + Adenosine [cytosol_0]. ADNt2r, encoded by Lelliottia_amnigena_S28_bc28__testmultiplegenomes.RAST.CDS.3170 or Lelliottia_amnigena_S28_bc28__testmultiplegenomes.RAST.CDS.3169.
- H2O [cytosol_0] + ATP [cytosol_0] + Galactose [extracellular_0] → ADP [cytosol_0] + Phosphate [cytosol_0] + H+ [cytosol_0] + Galactose [cytosol_0]. D galactose transport via ABC system, encoded by Lelliottia_amnigena_S28_bc28__testmultiplegenomes.RAST.CDS.3872 or (Lelliottia_amnigena_S28_bc28__testmultiplegenomes.RAST.CDS.3873 or Lelliottia_amnigena_S28_bc28__testmultiplegenomes.RAST.CDS.3874) or Lelliottia_amnigena_S28_bc28__testmultiplegenomes.RAST.CDS.3875.
- H+ [extracellular_0] + Galactose [extracellular_0] ⇌ H+ [cytosol_0] + Galactose [cytosol_0]. D-galactose transport in via proton symport, encoded by Lelliottia_amnigena_S28_bc28__testmultiplegenomes.RAST.CDS.3192.
- H2O [cytosol_0] + ATP [cytosol_0] + L-methionine R-oxide [extracellular_0] → ADP [cytosol_0] + Phosphate [cytosol_0] + H+ [cytosol_0] + L-methionine R-oxide [cytosol_0]. L-methionine R-oxide transport via ABC system, encoded by (Lelliottia_amnigena_S28_bc28__testmultiplegenomes.RAST.CDS.407 or Lelliottia_amnigena_S28_bc28__testmultiplegenomes.RAST.CDS.1255 or Lelliottia_amnigena_S28_bc28__testmultiplegenomes.RAST.CDS.1466 or Lelliottia_amnigena_S28_bc28__testmultiplegenomes.RAST.CDS.1465 or Lelliottia_amnigena_S28_bc28__testmultiplegenomes.RAST.CDS.406) and (Lelliottia_amnigena_S28_bc28__testmultiplegenomes.RAST.CDS.1253 or Lelliottia_amnigena_S28_bc28__testmultiplegenomes.RAST.CDS.1464 or Lelliottia_amnigena_S28_bc28__testmultiplegenomes.RAST.CDS.408).
- H2O [cytosol_0] + ATP [cytosol_0] + Pb [cytosol_0] → ADP [cytosol_0] + Phosphate [cytosol_0] + H+ [cytosol_0] + Pb [extracellular_0]. Lead (Pb+2) ABC transporter, encoded by Lelliottia_amnigena_S28_bc28__testmultiplegenomes.RAST.CDS.1266 or Lelliottia_amnigena_S28_bc28__testmultiplegenomes.RAST.CDS.2623 or Lelliottia_amnigena_S28_bc28__testmultiplegenomes.RAST.CDS.2624.
- H2O [cytosol_0] + ATP [cytosol_0] + Xylose [extracellular_0] → ADP [cytosol_0] + Phosphate [cytosol_0] + H+ [cytosol_0] + Xylose [cytosol_0]. D xylose transport via ABC system, encoded by Lelliottia_amnigena_S28_bc28__testmultiplegenomes.RAST.CDS.2118 or Lelliottia_amnigena_S28_bc28__testmultiplegenomes.RAST.CDS.2119 or Lelliottia_amnigena_S28_bc28__testmultiplegenomes.RAST.CDS.2120.
- H+ [extracellular_0] + Xylose [extracellular_0] ⇌ H+ [cytosol_0] + Xylose [cytosol_0]. D-xylose transport in via proton symport, encoded by Lelliottia_amnigena_S28_bc28__testmultiplegenomes.RAST.CDS.3624 or Lelliottia_amnigena_S28_bc28__testmultiplegenomes.RAST.CDS.3625.
- Glycine [extracellular_0] + H+ [extracellular_0] ⇌ Glycine [cytosol_0] + H+ [cytosol_0]. glycine transport in/out via proton symport (EC 2.A.3.1.-), encoded by Lelliottia_amnigena_S28_bc28__testmultiplegenomes.RAST.CDS.1651 or Lelliottia_amnigena_S28_bc28__testmultiplegenomes.RAST.CDS.1863.
- H+ [extracellular_0] + Deoxyuridine [extracellular_0] ⇌ H+ [cytosol_0] + Deoxyuridine [cytosol_0]. deoxyuridine transport in via proton symport (periplasm), encoded by Lelliottia_amnigena_S28_bc28__testmultiplegenomes.RAST.CDS.3170 or Lelliottia_amnigena_S28_bc28__testmultiplegenomes.RAST.CDS.3169.
- PPi [cytosol_0] + H+ [cytosol_0] → PPi [extracellular_0] + H+ [extracellular_0]. phosphate ABC transporter permease protein, encoded by Lelliottia_amnigena_S28_bc28__testmultiplegenomes.RAST.CDS.2598.
- H+ [extracellular_0] + Putrescine [extracellular_0] → H+ [cytosol_0] + Putrescine [cytosol_0]. Transport of putrescine extracellular, encoded by (Lelliottia_amnigena_S28_bc28__testmultiplegenomes.RAST.CDS.4022 or Lelliottia_amnigena_S28_bc28__testmultiplegenomes.RAST.CDS.4023) or Lelliottia_amnigena_S28_bc28__testmultiplegenomes.RAST.CDS.1038.
- Ornithine [cytosol_0] + Putrescine [extracellular_0] ⇌ Ornithine [extracellular_0] + Putrescine [cytosol_0]. putrescine/ornithine antiporter (periplasm), encoded by Lelliottia_amnigena_S28_bc28__testmultiplegenomes.RAST.CDS.1038.
- H2O [cytosol_0] + ATP [cytosol_0] + Ornithine [extracellular_0] → ADP [cytosol_0] + Phosphate [cytosol_0] + Ornithine [cytosol_0] + H+ [cytosol_0]. ornithine transport via ABC system (EC 3.6.3.21), encoded by (Lelliottia_amnigena_S28_bc28__testmultiplegenomes.RAST.CDS.3748 or Lelliottia_amnigena_S28_bc28__testmultiplegenomes.RAST.CDS.3749) or Lelliottia_amnigena_S28_bc28__testmultiplegenomes.RAST.CDS.3750 or Lelliottia_amnigena_S28_bc28__testmultiplegenomes.RAST.CDS.3751 or Lelliottia_amnigena_S28_bc28__testmultiplegenomes.RAST.CDS.3753 or Lelliottia_amnigena_S28_bc28__testmultiplegenomes.RAST.CDS.3752.
- L-Arginine [extracellular_0] + Ornithine [cytosol_0] ⇌ L-Arginine [cytosol_0] + Ornithine [extracellular_0]. arginine/ornithine antiporter (periplasm), encoded by Lelliottia_amnigena_S28_bc28__testmultiplegenomes.RAST.CDS.1790 or Lelliottia_amnigena_S28_bc28__testmultiplegenomes.RAST.CDS.306.
- L-Arginine [extracellular_0] + H+ [extracellular_0] ⇌ H+ [cytosol_0] + L-Arginine [cytosol_0]. ARGt2, encoded by unknown gene.
- H+ [extracellular_0] + L-Threonine [extracellular_0] ⇌ H+ [cytosol_0] + L-Threonine [cytosol_0]. THRt2, encoded by Lelliottia_amnigena_S28_bc28__testmultiplegenomes.RAST.CDS.2966 or Lelliottia_amnigena_S28_bc28__testmultiplegenomes.RAST.CDS.2965.
- H2O [cytosol_0] + ATP [cytosol_0] + Cd2+ [cytosol_0] → ADP [cytosol_0] + Phosphate [cytosol_0] + H+ [cytosol_0] + Cd2+ [extracellular_0]. Cadmium translocating P type ATPase (EC 3.6.3.3, 3.6.3.46, 3.A.3.-.-), encoded by Lelliottia_amnigena_S28_bc28__testmultiplegenomes.RAST.CDS.2624 or Lelliottia_amnigena_S28_bc28__testmultiplegenomes.RAST.CDS.1266 or Lelliottia_amnigena_S28_bc28__testmultiplegenomes.RAST.CDS.2623.
- H+ [extracellular_0] + K+ [extracellular_0] + Cd2+ [cytosol_0] ⇌ H+ [cytosol_0] + K+ [cytosol_0] + Cd2+ [extracellular_0]. cadminum transport out via antiport, encoded by Lelliottia_amnigena_S28_bc28__testmultiplegenomes.RAST.CDS.992.
- H2O [cytosol_0] + ATP [cytosol_0] + Cbl [extracellular_0] → ADP [cytosol_0] + Phosphate [cytosol_0] + H+ [cytosol_0] + Cbl [cytosol_0]. Cob(1)alamin transport via ABC system (periplasm) (EC 3.6.3.33), encoded by Lelliottia_amnigena_S28_bc28__testmultiplegenomes.RAST.CDS.2455 or (Lelliottia_amnigena_S28_bc28__testmultiplegenomes.RAST.CDS.1505 or Lelliottia_amnigena_S28_bc28__testmultiplegenomes.RAST.CDS.1506) or Lelliottia_amnigena_S28_bc28__testmultiplegenomes.RAST.CDS.476 or Lelliottia_amnigena_S28_bc28__testmultiplegenomes.RAST.CDS.454.